Guanine degradation in Kosakonia oryziphila

Class: Purine metabolism. Proteins placed by automatic annotation (unreviewed entries).

Sub-pathway: xanthine from guanine
Step 1 of 1: guanine deaminase (EC 3.5.4.3). Genes: GA0061070_102312 (A0A1C4EFD0)
  guanine + H2O + H(+) = xanthine + NH4(+) [RHEA:14665]
